Organism: Beta vulgaris subsp. vulgaris
Source: MapMan bin assignment (MapMan store resource 534)

Genes assigned to this bin (1):
- bv1_006150_pykt

MapMan bin: RNA processing > organelle machinery > RNA modification > C-to-U RNA editing > PPR-type RNA editing factor activities > RNA editing factor (OTP90)
Identifier: 16.6.2.2.4.57
Parent bin: RNA processing > organelle machinery > RNA modification > C-to-U RNA editing > PPR-type RNA editing factor activities
